Organism: Beta vulgaris
Source: MapMan bin assignment (PLAZA 5.0)

Genes assigned to this bin (1):
- EL10Ac3g05151

MapMan bin: Amino acid metabolism > biosynthesis > aspartate family > aspartate-derived amino acids > bifunctional homoserine dehydrogenase and aspartate kinase
Identifier: 4.1.2.2.4
Parent bin: Amino acid metabolism > biosynthesis > aspartate family > aspartate-derived amino acids
